L-histidine biosynthesis in Pyxidicoccus fallax

Class: Amino-acid biosynthesis. Proteins placed by automatic annotation (unreviewed entries).

Sub-pathway: L-histidine from 5-phospho-alpha-D-ribose 1-diphosphate
Step 1 of 9: ATP phosphoribosyltransferase (EC 2.4.2.17). Genes: hisG (HG543_30185, A0A848LNG6)
  1-(5-phospho-beta-D-ribosyl)-ATP + diphosphate = 5-phospho-alpha-D-ribose 1-diphosphate + ATP [RHEA:18473]
Step 3 of 9: phosphoribosyl-AMP cyclohydrolase (EC 3.5.4.19); phosphoribosyl-ATP diphosphatase (EC 3.6.1.31). Genes: hisI (HG543_30225, A0A848LN76)
  1-(5-phospho-beta-D-ribosyl)-5'-AMP + H2O = 1-(5-phospho-beta-D-ribosyl)-5-[(5-phospho-beta-D-ribosylamino)methylideneamino]imidazole-4-carboxamide [RHEA:20049]
  1-(5-phospho-beta-D-ribosyl)-ATP + H2O = 1-(5-phospho-beta-D-ribosyl)-5'-AMP + diphosphate + H(+) [RHEA:22828]
Step 4 of 9: 1-(5-phosphoribosyl)-5-[(5-phosphoribosylamino)methylideneamino]imidazole-4-carboxamide isomerase (EC 5.3.1.16). Genes: hisA (HG543_30205, A0A848LMS4)
  1-(5-phospho-beta-D-ribosyl)-5-[(5-phospho-beta-D-ribosylamino)methylideneamino]imidazole-4-carboxamide = 5-[(5-phospho-1-deoxy-D-ribulos-1-ylimino)methylamino]-1-(5-phospho-beta-D-ribosyl)imidazole-4-carboxamide [RHEA:15469]
Step 5 of 9: imidazole glycerol-phosphate synthase (EC 4.3.2.10). Genes: hisF (HG543_30215, A0A848LN65)
  5-[(5-phospho-1-deoxy-D-ribulos-1-ylimino)methylamino]-1-(5-phospho-beta-D-ribosyl)imidazole-4-carboxamide + L-glutamine = D-erythro-1-(imidazol-4-yl)glycerol 3-phosphate + 5-amino-1-(5-phospho-beta-D-ribosyl)imidazole-4-carboxamide + L-glutamate + H(+) [RHEA:24793]
Step 5 of 9: imidazole glycerol-phosphate synthase (EC 4.3.2.10); glutaminase (EC 3.5.1.2). Genes: hisH (HG543_30200, A0A848LMN1)
  5-[(5-phospho-1-deoxy-D-ribulos-1-ylimino)methylamino]-1-(5-phospho-beta-D-ribosyl)imidazole-4-carboxamide + L-glutamine = D-erythro-1-(imidazol-4-yl)glycerol 3-phosphate + 5-amino-1-(5-phospho-beta-D-ribosyl)imidazole-4-carboxamide + L-glutamate + H(+) [RHEA:24793]
  L-glutamine + H2O = L-glutamate + NH4(+) [RHEA:15889]
Step 7 of 9: histidinol-phosphate transaminase (EC 2.6.1.9). Genes: hisC (HG543_42230, A0A848LU01)
  L-histidinol phosphate + 2-oxoglutarate = 3-(imidazol-4-yl)-2-oxopropyl phosphate + L-glutamate [RHEA:23744]
Step 8 of 9: histidinol-phosphatase (EC 3.1.3.15). Genes: hisN (HG543_30220, A0A848LN26)
  L-histidinol phosphate + H2O = L-histidinol + phosphate [RHEA:14465]
Step 9 of 9: histidinol dehydrogenase (EC 1.1.1.23). Genes: hisD (HG543_30190, A0A848LMN9)
  L-histidinol + 2 NAD(+) + H2O = L-histidine + 2 NADH + 3 H(+) [RHEA:20641]

Not placed at a step:
Other members. Genes: HG543_30210 (A0A848LN53)
